EMBL GEMs Bartonella tamiae Th307: NAD Metabolism
Organism: Bartonella tamiae Th307
5 reactions and 2 genes.
The model file names no subsystems; reactions are grouped by the subsystem or pathway that their identifiers have in BiGG, VMH, KEGG or MetaCyc, so a group may be only a fragment of its pathway.

1. Nicotinate-mononucleotide adenylyltransferase, EC 6.3.5.1
   ATP + Deamino-NAD+ + L-Glutamine + H2O => AMP + L-Glutamate + H+ + NAD+ + Diphosphate  (cytosol)
   Genes: WP_008039398.1

2. Nicotinamide ribonucleotide phosphohydrolase, EC 3.1.3.5
   H2O + NMN => Phosphate + N Ribosylnicotinamide C11H15N2O5  (cytosol)
   Genes: WP_008037784.1

3. Purine nucleoside phosphorylase, EC 2.4.2.1
   Phosphate + N Ribosylnicotinamide C11H15N2O5 <=> H+ + Nicotinamide + Alpha-D-Ribose 1-phosphate  (cytosol)

4. Nicotinate D-ribonucleotide synthase (ATP), EC 2.7.1.173
   ATP + Nicotinate D-ribonucleoside => ADP + H+ + Nicotinate D-ribonucleotide  (cytosol)
   Genes: WP_008037784.1

5. 5'-nucleotidase, EC 3.1.3.5
   H2O + Nicotinate D-ribonucleotide => Phosphate + Nicotinate D-ribonucleoside  (cytosol)